Pathway: Carbon fixation in photosynthetic organisms - Dorea formicigenerans
KEGG pathway dfm00710
Organism: Dorea formicigenerans (Prokaryotes > Bacteria > Clostridia > Dorea)
Projected from a reference pathway through KEGG orthologs, so not all of it need apply to this organism.
Class: Metabolism > Energy metabolism

[Reductive pentose phosphate cycle (Calvin cycle) (module M00165, partly present)]
Step 1: CO2 + D-Ribulose 1,5-bisphosphate => 3-Phospho-D-glycerate. Reaction R00024. No gene is listed for this step.
Step 2: 3-Phospho-D-glycerate => 3-Phospho-D-glyceroyl phosphate. ATP + 3-Phospho-D-glycerate <=> ADP + 3-Phospho-D-glyceroyl phosphate (R01512, EC 2.7.2.3). Catalysed by phosphoglycerate kinase: NQ560_08210.
Step 3: 3-Phospho-D-glyceroyl phosphate => D-Glyceraldehyde 3-phosphate. D-Glyceraldehyde 3-phosphate + Orthophosphate + NAD+ <=> 3-Phospho-D-glyceroyl phosphate + NADH + H+ (R01061, EC 1.2.1.12). Catalysed by glyceraldehyde 3-phosphate dehydrogenase (phosphorylating): gap (NQ560_06255), gap (NQ560_08215).
Step 4: D-Glyceraldehyde 3-phosphate <=> Glycerone phosphate (R01015, EC 5.3.1.1). Catalysed by triosephosphate isomerase (TIM): tpiA (NQ560_08205).
Step 5: D-Glyceraldehyde 3-phosphate + Glycerone phosphate => D-Fructose 1,6-bisphosphate. D-Fructose 1,6-bisphosphate <=> Glycerone phosphate + D-Glyceraldehyde 3-phosphate (R01068, EC 4.1.2.13). Catalysed by fructose-bisphosphate aldolase, class II: fba (NQ560_00860).
Step 6: D-Fructose 1,6-bisphosphate => D-Fructose 6-phosphate. D-Fructose 1,6-bisphosphate + H2O <=> D-Fructose 6-phosphate + Orthophosphate (R00762, EC 3.1.3.11). Catalysed by fructose-1,6-bisphosphatase III: NQ560_04855, NQ560_09365.
Step 7: D-Fructose 6-phosphate + D-Glyceraldehyde 3-phosphate <=> D-Erythrose 4-phosphate + D-Xylulose 5-phosphate (R01067, EC 2.2.1.1). Catalysed by transketolase: NQ560_04500, NQ560_04505.
Step 8: D-Erythrose 4-phosphate + Glycerone phosphate => Sedoheptulose 1,7-bisphosphate. Sedoheptulose 1,7-bisphosphate <=> Glycerone phosphate + D-Erythrose 4-phosphate (R01829, EC 4.1.2.13). Catalysed by fructose-bisphosphate aldolase, class II: fba.
Step 9: From the product of step 7: D-Erythrose 4-phosphate + D-Fructose 6-phosphate => Sedoheptulose 7-phosphate + D-Glyceraldehyde 3-phosphate. Sedoheptulose 7-phosphate + D-Glyceraldehyde 3-phosphate <=> D-Erythrose 4-phosphate + D-Fructose 6-phosphate (R08575, EC 2.2.1.2). Catalysed by transaldolase: fsa (NQ560_14205).
Step 10: From the product of step 8: Sedoheptulose 1,7-bisphosphate => Sedoheptulose 7-phosphate. Reaction R01845. No gene is listed for this step.
Step 11: Sedoheptulose 7-phosphate + D-Glyceraldehyde 3-phosphate <=> D-Ribose 5-phosphate + D-Xylulose 5-phosphate (R01641, EC 2.2.1.1). Catalysed by transketolase: NQ560_04500, NQ560_04505.
Step 12: D-Ribose 5-phosphate <=> D-Ribulose 5-phosphate (R01056, EC 5.3.1.6). Catalysed by ribose 5-phosphate isomerase B: rpiB (NQ560_00805).
Step 13: From the product of step 11: D-Xylulose 5-phosphate => D-Ribulose 5-phosphate. D-Ribulose 5-phosphate <=> D-Xylulose 5-phosphate (R01529, EC 5.1.3.1). Catalysed by ribulose-phosphate 3-epimerase: rpe (NQ560_11070).
Step 14: D-Ribulose 5-phosphate => D-Ribulose 1,5-bisphosphate. Reaction R01523. No gene is listed for this step.

[Further reactions]
- Pyruvate => Phosphoenolpyruvate. ATP + Pyruvate + Orthophosphate <=> AMP + Phosphoenolpyruvate + Diphosphate (R00206, EC 2.7.9.1). Catalysed by pyruvate, orthophosphate dikinase: ppdK (NQ560_10885).
- Oxaloacetate => Phosphoenolpyruvate. ATP + Oxaloacetate <=> ADP + Phosphoenolpyruvate + CO2 (R00341, EC 4.1.1.49). Catalysed by phosphoenolpyruvate carboxykinase (ATP): pckA (NQ560_13425).
